EMBL GEMs Dyadobacter tibetensis Y620 1: Sulfur metabolism
Organism: Dyadobacter tibetensis Y620 1
4 reactions and 4 genes.
The model file names no subsystems; reactions are grouped by the subsystem or pathway that their identifiers have in BiGG, VMH, KEGG or MetaCyc, so a group may be only a fragment of its pathway.

1. Adenosine 5'-phosphosulfate reductase; (APSR), EC 1.8.4.10
   Adenosine 5'-phosphosulfate + Reduced thioredoxin -> AMP + 2 H+ + Sulfite + Oxidized thioredoxin  (cytosol)
   Genes: WP_044198677.1

2. Sulfite reductase (NADPH2) (SULRi), EC 1.8.1.2
   5 H+ + 3 Nicotinamide adenine dinucleotide phosphate - reduced + Sulfite -> 3 H2O + Hydrogen sulfide + 3 Nicotinamide adenine dinucleotide phosphate  (cytosol)
   Genes: WP_025762341.1 and WP_025762456.1

3. FMNH2 dependent monooxygenase (FDMOtau)
   Reduced FMN + O2 + Taurine -> Aminoacetaldehyde + FMN + H+ + H2O + Sulfite  (cytosol)

4. Aminoacetaldehyde oxidation (ALDD31)
   Aminoacetaldehyde + H2O + Nicotinamide adenine dinucleotide -> Glycine + 2 H+ + Nicotinamide adenine dinucleotide - reduced  (cytosol)
   Genes: WP_025761916.1